Glycerophospholipid metabolism in Nocardiopsis mwathae

Class: Membrane lipid metabolism. Proteins placed by automatic annotation (unreviewed entries).

Member: glycerol-3-phosphate dehydrogenase [NAD(P)(+)] (EC 1.1.1.94); glycerol-3-phosphate dehydrogenase (NAD(+)) (EC 1.1.1.8). Genes: gpsA (HNR23_000521, A0A7W9YFD6)
  sn-glycerol 3-phosphate + NAD(+) = dihydroxyacetone phosphate + NADH + H(+) [RHEA:11092]
  sn-glycerol 3-phosphate + NADP(+) = dihydroxyacetone phosphate + NADPH + H(+) [RHEA:11096]
